One subsystem of Path2Models BMID000000142533, a genome-scale metabolic model of Gloeocapsa sp. PCC 7428: 4 reactions and 5 genes.
The model assigns no subsystems; reactions are grouped by the KEGG pathway of their KEGG reaction, so a group may be only a fragment of its pathway. Arrows are two-way because the pipeline did not curate directions.

1. D-Ribulose-5-phosphate 3-epimerase, EC 5.1.3.1
   D-xylulose 5-phosphate(2-) <=> D-ribulose 5-phosphate(2-)  (intracellular)
   Genes: Glo7428_2727

2. ATP:D-xylulose 5-phosphotransferase, EC 2.7.1.17
   H(+) + D-xylulose 5-phosphate(2-) + ADP <=> ATP + D-Xylulose  (intracellular)
   Genes: Glo7428_0630 or Glo7428_0634

3. UTP:alpha-D-glucose-1-phosphate uridylyltransferase, EC 2.7.7.9
   H(+) + diphosphate(3-) + UDP-D-glucose(2-) <=> H(+) + UTP (3-) + alpha-D-glucose 1-phosphate(2-)  (intracellular)
   Genes: Glo7428_4677

4. UDP-glucose:NAD+ 6-oxidoreductase, EC 1.1.1.22
   H2O + UDP-D-glucose(2-) + 2 NAD(+) <=> 3 H(+) + 2 NADH(2-) + UDP-alpha-D-glucuronate(3-)  (intracellular)
   Genes: Glo7428_3377

Subsystem: Pentose and glucuronate interconversions